Mitochondrial fatty acid beta-oxidation in Takifugu flavidus

Class: Lipid metabolism. Proteins placed by automatic annotation (unreviewed entries).

Member: long-chain-acyl-CoA dehydrogenase (EC 1.3.8.8). Genes: D4764_03G0009640 (A0A5C6N9M6)
  hexanoyl-CoA + oxidized [electron-transfer flavoprotein] + H(+) = (2E)-hexenoyl-CoA + reduced [electron-transfer flavoprotein] [RHEA:43464]
  oxidized [electron-transfer flavoprotein] + hexadecanoyl-CoA + H(+) = (2E)-hexadecenoyl-CoA + reduced [electron-transfer flavoprotein] [RHEA:43448]
  tetradecanoyl-CoA + oxidized [electron-transfer flavoprotein] + H(+) = (2E)-tetradecenoyl-CoA + reduced [electron-transfer flavoprotein] [RHEA:47316]
  dodecanoyl-CoA + oxidized [electron-transfer flavoprotein] + H(+) = (2E)-dodecenoyl-CoA + reduced [electron-transfer flavoprotein] [RHEA:47296]
  decanoyl-CoA + oxidized [electron-transfer flavoprotein] + H(+) = (2E)-decenoyl-CoA + reduced [electron-transfer flavoprotein] [RHEA:48176]
  octanoyl-CoA + oxidized [electron-transfer flavoprotein] + H(+) = (2E)-octenoyl-CoA + reduced [electron-transfer flavoprotein] [RHEA:48180]
  a long-chain 2,3-saturated fatty acyl-CoA + oxidized [electron-transfer flavoprotein] + H(+) = a long-chain (2E)-enoyl-CoA + reduced [electron-transfer flavoprotein] [RHEA:17721]
  octadecanoyl-CoA + oxidized [electron-transfer flavoprotein] + H(+) = (2E)-octadecenoyl-CoA + reduced [electron-transfer flavoprotein] [RHEA:47240]
  eicosanoyl-CoA + oxidized [electron-transfer flavoprotein] + H(+) = (2E)-eicosenoyl-CoA + reduced [electron-transfer flavoprotein] [RHEA:47236]
  oxidized [electron-transfer flavoprotein] + (9Z)-octadecenoyl-CoA + H(+) = (2E,9Z)-octadecadienoyl-CoA + reduced [electron-transfer flavoprotein] [RHEA:47300]
  docosanoyl-CoA + oxidized [electron-transfer flavoprotein] + H(+) = (2E)-docosenoyl-CoA + reduced [electron-transfer flavoprotein] [RHEA:47228]
  (5Z)-tetradecenoyl-CoA + oxidized [electron-transfer flavoprotein] + H(+) = (2E,5Z)-tetradecadienoyl-CoA + reduced [electron-transfer flavoprotein] [RHEA:47448]
  tetracosanoyl-CoA + oxidized [electron-transfer flavoprotein] + H(+) = (2E)-tetracosenoyl-CoA + reduced [electron-transfer flavoprotein] [RHEA:47232]
Member: medium-chain acyl-CoA dehydrogenase (EC 1.3.8.7). Genes: D4764_15G0009720 (A0A5C6P3D1)
  hexanoyl-CoA + oxidized [electron-transfer flavoprotein] + H(+) = (2E)-hexenoyl-CoA + reduced [electron-transfer flavoprotein] [RHEA:43464]
  tetradecanoyl-CoA + oxidized [electron-transfer flavoprotein] + H(+) = (2E)-tetradecenoyl-CoA + reduced [electron-transfer flavoprotein] [RHEA:47316]
  oxidized [electron-transfer flavoprotein] + hexadecanoyl-CoA + H(+) = (2E)-hexadecenoyl-CoA + reduced [electron-transfer flavoprotein] [RHEA:43448]
  dodecanoyl-CoA + oxidized [electron-transfer flavoprotein] + H(+) = (2E)-dodecenoyl-CoA + reduced [electron-transfer flavoprotein] [RHEA:47296]
  a medium-chain 2,3-saturated fatty acyl-CoA + oxidized [electron-transfer flavoprotein] + H(+) = a medium-chain (2E)-enoyl-CoA + reduced [electron-transfer flavoprotein] [RHEA:14477]
  pentanoyl-CoA + oxidized [electron-transfer flavoprotein] + H(+) = (2E)-pentenoyl-CoA + reduced [electron-transfer flavoprotein] [RHEA:43456]
  decanoyl-CoA + oxidized [electron-transfer flavoprotein] + H(+) = (2E)-decenoyl-CoA + reduced [electron-transfer flavoprotein] [RHEA:48176]
  octanoyl-CoA + oxidized [electron-transfer flavoprotein] + H(+) = (2E)-octenoyl-CoA + reduced [electron-transfer flavoprotein] [RHEA:48180]
